Type X secretion system in Mariniblastus fucicola FC18

Genome GCF_008087665.1 (Planctomycetota); 1 of 6 orthologous groups present.

- ZliS, Type X secretion system component, combines lysozyme-like N-acetylmuramidase GH108 and peptidoglycan hydrolase domains (COG3926): MFFC18_RS18665 (WP_075082408.1, 195 aa)
Not found in this genome: ChiW (COG6077), ChiX (COG6078), ChiY (COG6079), ChiZ (COG6080), LydA (COG6081)
